A KEGG organism pathway
Organism: Microbacterium sufflavum (Prokaryotes > Bacteria > Actinomycetota > Microbacterium)
Genes are placed on KEGG's reference pathway by orthology. The organism may not use every step.
Only part of this genome's gene assignments is listed here.

## Reaction sequence 1
Step 1: Glycine + Lipoylprotein <=> [Protein]-S8-aminomethyldihydrolipoyllysine + CO2 (R03425, EC 1.4.4.2). Catalysed by glycine cleavage system P protein (glycine dehydrogenase): gcvP (KV394_11030); glycine cleavage system P protein (glycine dehydrogenase) subunit 1: gcvPA (KV394_06750).
Step 2: [Protein]-S8-aminomethyldihydrolipoyllysine + Tetrahydrofolate <=> Dihydrolipoylprotein + 5,10-Methylenetetrahydrofolate + Ammonia (R04125, EC 2.1.2.10). Catalysed by glycine cleavage system T protein (aminomethyltransferase): gcvT (KV394_11020).
Step 3: Dihydrolipoylprotein => Lipoylprotein. Dihydrolipoylprotein + NAD+ <=> Lipoylprotein + NADH + H+ (R03815, EC 1.8.1.4). Catalysed by dihydrolipoyl dehydrogenase: lpdA (KV394_14420), lpdA (KV394_15865).
Step 4: From the substrate of step 2: Glycine + Tetrahydrofolate => Ammonia + 5,10-Methylenetetrahydrofolate. Glycine + Tetrahydrofolate + NAD+ <=> 5,10-Methylenetetrahydrofolate + Ammonia + CO2 + NADH + H+ (R01221, EC 1.4.1.27). Catalysed by glycine cleavage system P protein (glycine dehydrogenase): gcvP; glycine cleavage system P protein (glycine dehydrogenase) subunit 1: gcvPA; dihydrolipoyl dehydrogenase: lpdA; glycine cleavage system T protein (aminomethyltransferase): gcvT; glycine cleavage system H protein: gcvH (KV394_11025).

## Reaction sequence 2 (genes listed for only part of it)
Step 1: L-Aspartate => 4-Phospho-L-aspartate. Reaction R00480.
Step 2: 4-Phospho-L-aspartate => L-Aspartate 4-semialdehyde. L-Aspartate 4-semialdehyde + Orthophosphate + NADP+ <=> 4-Phospho-L-aspartate + NADPH + H+ (R02291, EC 1.2.1.11). Catalysed by aspartate-semialdehyde dehydrogenase: KV394_00585.
Step 3: L-Aspartate 4-semialdehyde <=> L-Homoserine. Reaction R01773 or R01775.
Step 4: L-Homoserine => O-Phospho-L-homoserine. ATP + L-Homoserine <=> ADP + O-Phospho-L-homoserine (R01771, EC 2.7.1.39). Catalysed by homoserine kinase: thrB (KV394_12075).
Step 5: O-Phospho-L-homoserine => L-Threonine. O-Phospho-L-homoserine + H2O <=> L-Threonine + Orthophosphate (R01466, EC 4.2.3.1). Catalysed by threonine synthase: thrC (KV394_08560).

## Reaction sequence 3 (genes listed for only part of it)
Step 1: 3-Phospho-D-glycerate <=> 3-Phosphonooxypyruvate. Reaction R01513.
Step 2: 3-Phosphonooxypyruvate <=> O-Phospho-L-serine. O-Phospho-L-serine + 2-Oxoglutarate <=> 3-Phosphonooxypyruvate + L-Glutamate (R04173, EC 2.6.1.52). Catalysed by phosphoserine aminotransferase: serC (KV394_00135).
Step 3: O-Phospho-L-serine => L-Serine. O-Phospho-L-serine + H2O <=> L-Serine + Orthophosphate (R00582, EC 3.1.3.3). Catalysed by phosphoserine phosphatase: serB (KV394_14640).

## Further reactions
L-Serine => Pyruvate. L-Serine <=> Pyruvate + Ammonia (R00220, EC 4.3.1.19). Catalysed by threonine dehydratase: ilvA (KV394_10775).
L-Threonine => 2-Oxobutanoate. L-Threonine <=> 2-Oxobutanoate + Ammonia (R00996, EC 4.3.1.19). Catalysed by threonine dehydratase: ilvA.
L-Threonine => L-2-Amino-3-oxobutanoic acid. L-Threonine + NAD+ <=> L-2-Amino-3-oxobutanoic acid + NADH + H+ (R01465, EC 1.1.1.103). Catalysed by threonine 3-dehydrogenase: tdh (KV394_15345).
L-Serine => L-Tryptophan. L-Serine + Indoleglycerol phosphate <=> L-Tryptophan + D-Glyceraldehyde 3-phosphate + H2O (R02722, EC 4.2.1.20). Catalysed by tryptophan synthase alpha chain: trpA (KV394_13790).

Name of this pathway: Glycine, serine and threonine metabolism - Microbacterium sufflavum
KEGG pathway msuf00260
Class: Metabolism > Amino acid metabolism

Serine is derived from 3-phospho-D-glycerate, an intermediate of glycolysis, and glycine is derived from serine. Threonine is an essential amino acid, which animals cannot synthesize. In bacteria and plants, threonine is derived from aspartate.

## Modules complete in this genome
Glycine cleavage system (M00621)
